Glutathione metabolism in Photorhabdus cinerea

Class: Sulfur metabolism. Proteins placed by automatic annotation (unreviewed entries).

Member: glutathione gamma-glutamate hydrolase (EC 3.4.19.13); gamma-glutamyltransferase (EC 2.3.2.2). Genes: ggt (C5469_10940, A0A7X5QEA7)
  an S-substituted glutathione + H2O = an S-substituted L-cysteinylglycine + L-glutamate [RHEA:59468]
  glutathione + H2O = L-cysteinylglycine + L-glutamate [RHEA:28807]
  an N-terminal (5-L-glutamyl)-[peptide] + an alpha-amino acid = 5-L-glutamyl amino acid + an N-terminal L-alpha-aminoacyl-[peptide] [RHEA:23904]
